S-adenosyl-L-methionine biosynthesis in Novosphingobium piscinae

Class: Amino-acid biosynthesis. Proteins placed by automatic annotation (unreviewed entries).

Other members. Genes: H7F53_12305 (A0A7X1KQQ0)
